One subsystem of Path2Models BMID000000142224, a genome-scale metabolic model of Kazachstania africana (strain ATCC 22294 / BCRC 22015 / CBS 2517 / CECT 1963 / NBRC 1671 / NRRL Y-8276): 23 reactions and 16 genes.
The model assigns no subsystems; reactions are grouped by the KEGG pathway of their KEGG reaction, so a group may be only a fragment of its pathway. Arrows are two-way because the pipeline did not curate directions.

reaction | equation | compartment | EC | gene rule | PMID
R07486 | 2 H(+) + 5-dehydroavenasterol <=> avenasterol | intracellular | 1.14.21.6, 1.3.3.- | ERG3 | -
5alpha-cholest-7-en-3beta-ol, NADH:oxygen 5-oxidoreductase | 2 H2O + cholesta-5,7-dien-3beta-ol + NAD(+) <=> H(+) + NADH(2-) + dioxygen + 5alpha-cholest-7-en-3beta-ol | intracellular | 1.14.21.6 | ERG3 | -
5alpha-cholest-7-en-3beta-ol, NADPH:oxygen 5-oxidoreductase | 2 H2O + NADP(+) + cholesta-5,7-dien-3beta-ol <=> H(+) + dioxygen + NADPH + 5alpha-cholest-7-en-3beta-ol | intracellular | 1.14.21.6, 1.3.3.2 | ERG3 | -
sterol,NADPH:oxygen oxidoreductase (14-methyl cleaving) | 4 H2O + formate + 3 NADP(+) + 4α-methyl-5α-ergosta-8,14,24(28)-trien-3β-ol <=> 2 H(+) + obtusifoliol + 3 dioxygen + 3 NADPH | intracellular | 1.14.13.70 | ERG11 | -
R07509 | 4 H2O + 4α-carboxy-4β-methyl-5α-cholesta-8,24-dien-3β-ol + 3 NADP(+) <=> 2 H(+) + 3 dioxygen + 3 NADPH + 14-demethyllanosterol | intracellular | 1.14.13.72 | ERG25 or KAFR0G03150 | -
4,4-dimethyl-5a-cholesta-8,24-dien-3b-ol:NADP+ D14-oxidoreductase | H(+) + 4,4-dimethyl-5alpha-cholesta-8,14,24-trien-3beta-ol + NADPH <=> NADP(+) + 14-demethyllanosterol | intracellular | 1.3.1.70 | ERG24 | -
ergosterol:NADP+ Delta24(24(1))-oxidoreductase | H(+) + ergosta-5,7,22,24(28)-tetraen-3beta-ol + NADPH <=> NADP(+) + ergosterol | intracellular | 1.3.1.71 | ERG4 | -
R07506 | H(+) + ergosta-5,7,22,24(28)-tetraen-3beta-ol + NADPH <=> NADP(+) + ergosta-5,7,24(28)-trien-3beta-ol | intracellular | - | ERG5 | -
5alpha-cholest-7-en-3beta-ol, NAD(P)H:oxygen 5-oxidoreductase | H(+) + ergosta-5,7,24(28)-trien-3beta-ol + NADPH <=> NADP(+) + episterol | intracellular | 1.14.21.6 | ERG3 | -
R07497 | fecosterol <=> episterol | intracellular | - | ERG2 | -
R07491 | episterol <=> ergosta-5,7,24(28)-trien-3beta-ol | intracellular | 1.14.21.6 | ERG3 | -
R07483 | H(+) + NADPH + 4α-methyl-5α-ergosta-8,14,24(28)-trien-3β-ol <=> NADP(+) + 4α-methyl-5α-ergosta-8,24-dien-3β-ol | intracellular | 1.3.1.70 | ERG24 | -
R07494 | CO(2) + 3-dehydro-4-methylzymosterol + NADPH <=> 4α-carboxy-4β-methyl-5α-cholesta-8,24-dien-3β-ol + NADP(+) | intracellular | 1.1.1.170 | ERG26 | -
Lanosterol,NADPH:oxygen oxidoreductase (14-methyl cleaving) | 2 H(+) + 3 dioxygen + lanosterol + 3 NADPH <=> 4,4-dimethyl-5alpha-cholesta-8,14,24-trien-3beta-ol + 4 H2O + formate + 3 NADP(+) | intracellular | 1.14.13.70 | ERG11 | -
4alpha-methylzymosterol:NADP+ 3-oxidoreductase | H(+) + 3-dehydro-4-methylzymosterol + NADPH <=> 4alpha-methylzymosterol + NADP(+) | intracellular | 1.1.1.270 | ERG27 | -
presqualene-diphosphate diphosphate-lyase (reducing, squalene-forming) | H(+) + presqualene diphosphate + NADPH <=> diphosphate(3-) + squalene + NADP(+) | intracellular | 1.3.1.-, 1.3.1.96, 2.5.1.21 | ERG9 | -
squalene,NADPH:oxygen oxidoreductase (2,3-epoxidizing) | H(+) + squalene + dioxygen + NADPH <=> (S)-2,3-epoxysqualene + H2O + NADP(+) | intracellular | 1.14.13.132, 1.14.99.7 | ERG1 | -
(S)-2,3-Epoxysqualene mutase (cyclizing, lanosterol-forming) | (S)-2,3-epoxysqualene <=> lanosterol | intracellular | 5.4.99.7 | ERG7 | -
farnesyl-diphosphate:farnesyl-diphosphate farnesyltransferase | 2 Farnesyl diphosphate <=> diphosphate(3-) + presqualene diphosphate | intracellular | 2.5.1.-, 2.5.1.103, 2.5.1.21, 2.5.1.96 | ERG9 | -
R07481 | H(+) + S-adenosyl-L-homocysteine + 24-methylenecycloartanol <=> cycloartenol + S-adenosyl-L-methionine | intracellular | 2.1.1.41 | ERG6 | -
S-Adenosyl-L-methionine:zymosterol C-methyltransferase | H(+) + fecosterol + S-adenosyl-L-homocysteine <=> S-adenosyl-L-methionine + zymosterol | intracellular | 2.1.1.41 | ERG6 | -
cholesterol ester acylhydrolase | H2O + cholesterol ester <=> cholesterol + fatty acid anion | intracellular | 3.1.1.13 | TGL4 | -
Acyl-CoA:cholesterol O-acyltransferase | cholesterol + acyl-CoA <=> CoA + cholesterol ester | intracellular | 2.3.1.26 | ARE2 | -

Subsystem: Steroid biosynthesis